A KEGG organism pathway
Organism: Alkalicella caledoniensis (Prokaryotes > Bacteria > Clostridia > Alkalicella)
Derived from the reference map by orthology, which does not show that the pathway is active here.

Reactions
- trans-3-Chloro-2-propene-1-ol => trans-3-Chloroallyl aldehyde. trans-3-Chloro-2-propene-1-ol + NAD+ <=> trans-3-Chloroallyl aldehyde + NADH + H+ (R05233, EC 1.1.1.1). Catalysed by S-(hydroxymethyl)glutathione dehydrogenase / alcohol dehydrogenase: HYG86_03720; alcohol dehydrogenase: HYG86_11145.
- cis-3-Chloro-2-propene-1-ol => cis-3-Chloroallyl aldehyde. cis-3-Chloro-2-propene-1-ol + NAD+ <=> cis-3-Chloroallyl aldehyde + NADH + H+ (R05234, EC 1.1.1.1). Catalysed by S-(hydroxymethyl)glutathione dehydrogenase / alcohol dehydrogenase: HYG86_03720; alcohol dehydrogenase: HYG86_11145.

Name of this pathway: Chloroalkane and chloroalkene degradation - Alkalicella caledoniensis
KEGG pathway acae00625
Class: Metabolism > Xenobiotics biodegradation and metabolism
